Tricarboxylic acid cycle in Caballeronia hypogeia

Class: Carbohydrate metabolism. Proteins placed by automatic annotation (unreviewed entries).

Sub-pathway: isocitrate from oxaloacetate
Step 2 of 2: aconitate hydratase (EC 4.2.1.3). Genes: AWB79_05103 (A0A158CBZ0)
  citrate = D-threo-isocitrate [RHEA:10336]
Step 2 of 2: aconitate hydratase (EC 4.2.1.3); 2-methylisocitrate dehydratase (EC 4.2.1.99). Genes: AWB79_00995 (A0A157ZJ26), AWB79_06685 (A0A158D9S4)
  citrate = D-threo-isocitrate [RHEA:10336]
  (2S,3R)-3-hydroxybutane-1,2,3-tricarboxylate = 2-methyl-cis-aconitate + H2O [RHEA:17941]

Sub-pathway: succinate from succinyl-CoA (ligase route)
Step 1 of 1: succinate--CoA ligase (ADP-forming) (EC 6.2.1.5); succinate--CoA ligase (GDP-forming) (EC 6.2.1.4). Genes: sucC (AWB79_00043, A0A157Z0G5), sucD (AWB79_00042, A0A157Z0L8), sucD (AWB79_04940, A0A158C8X9), sucC (AWB79_04939, A0A158C9W4)
  succinate + ATP + CoA = succinyl-CoA + ADP + phosphate [RHEA:17661]
  GTP + succinate + CoA = succinyl-CoA + GDP + phosphate [RHEA:22120]

Sub-pathway: fumarate from succinate (eukaryal route)
Step 1 of 1: succinate dehydrogenase (EC 1.3.5.1). Genes: AWB79_07603 (A0A158DV99)
  a quinone + succinate = fumarate + a quinol [RHEA:40523]

Sub-pathway: (S)-malate from fumarate
Step 1 of 1: fumarate hydratase (EC 4.2.1.2). Genes: fumC (AWB79_03936, A0A158BP76), fumC (AWB79_06303, A0A158D1E9)
  (S)-malate = fumarate + H2O [RHEA:12460]

Not placed at a step:
Other members. Genes: AWB79_04839 (A0A158C6J0), AWB79_07604 (A0A158DV82)
